Solute transport > primary active transport > ABC superfamily > ABC1 family > subfamily ABCB transporter
Lotus japonicus, MapMan bin assignment (PLAZA 5.0)

Identifier: 24.1.3.1.1
Parent bin: Solute transport > primary active transport > ABC superfamily > ABC1 family

Genes assigned to this bin (28):
Lj1g0011982, Lj1g0012222, Lj1g0014306, Lj1g0014456, Lj1g0025767, Lj2g0005446, Lj2g0006610, Lj2g0015007, Lj2g0020862, Lj2g0024904, Lj2g0025427, Lj2g0025614, Lj3g0000443, Lj3g0016970, Lj3g0020583, Lj4g0008893, Lj4g0010213, Lj4g0010884, Lj4g0022546, Lj5g0000141, Lj5g0001125, Lj5g0018225, Lj5g0019598, Lj5g0025633, Lj6g0014774,
Lj6g0020711, Lj6g0024480, LjContig00141g0025258
